Carbohydrate metabolism > nucleotide sugar biosynthesis > UDP-D-glucuronic acid biosynthesis > myo-inositol oxidation pathway (MIOP) > multifunctional UDP-monosaccharide pyrophosphorylase
Lotus japonicus, MapMan bin assignment (MapMan store resource 543)

Identifier: 3.13.3.2.3
Parent bin: Carbohydrate metabolism > nucleotide sugar biosynthesis > UDP-D-glucuronic acid biosynthesis > myo-inositol oxidation pathway (MIOP)

Genes assigned to this bin (1):
- lotjagi1g1v0267500
